Pathway: Non-alcoholic fatty liver disease - Eumetopias jubatus (Steller sea lion)
KEGG pathway eju04932
Organism: Eumetopias jubatus (Steller sea lion) (Eukaryotes > Animals > Mammals > Carnivora)
The steps and any description are KEGG's general ones. This genome's genes are matched to them by orthology.
Class: Human Diseases > Endocrine and metabolic disease

[Interactions and regulation (reference wiring, genes placed by orthology)]
* TNF activates TNFRSF1A.
* TNFRSF1A indirectly activates NFKB1/RELA.
* NFKB1/RELA induces expression of IL6.
* IL6 activates IL6R.
* IL6R indirectly induces expression of SOCS3.
* SOCS3 inhibits IRS1/IRS2.
* IRS1/IRS2 activates PIK3CB group (PIK3CB, PIK3CA, PIK3CD, PIK3R3, PIK3R1, PIK3R2).
* PIK3CB group indirectly activates AKT2 group (AKT2, AKT1, AKT3, 114203265 [AKT]).
* AKT2 group inhibits GSK3A/GSK3B by phosphorylation.
* INS activates INSR.
* INSR activates IRS1/IRS2.
* LEP activates LEPR.
* LEPR indirectly activates PRKAA1 group (PRKAA1, PRKAA2, PRKAB2, PRKAB1, PRKAG2, PRKAG3, PRKAG1, 114203348 [PRKAB]).
* D-Glucose activates MLX/MLXIPL/MLXIP.
* MLX/MLXIPL/MLXIP induces expression of PKLR.
* NR1H3 binds RXRA.
* The complex of NR1H3 + RXRA induces expression of SREBF1.
* ADIPOQ activates ADIPOR1/ADIPOR2.
* ADIPOQ indirectly activates PPARA.
* ADIPOR1/ADIPOR2 indirectly activates PRKAA1 group.
* PPARA binds RXRA.
* Fatty acid indirectly activates PPARA, CDC42/114224473 [CDC42], RAC1/114203962 [RAC1]/114210095 [RAC1], TNF, ERN1 and EIF2AK3.
* Fatty acid activates FASLG.
* TNF indirectly activates MAPK9/MAPK8/MAPK10.
* MAPK9/MAPK8/MAPK10 activates ITCH by phosphorylation.
* ITCH indirectly activates CASP8.
* CASP8 activates BID.
* BID indirectly activates CYCS/114224279 [CYC].
* CYCS/114224279 [CYC] indirectly activates CASP3 and CASP7.
* RAC1/114203962 [RAC1]/114210095 [RAC1] activates MAP3K11.
* MAP3K11 indirectly activates MAPK9/MAPK8/MAPK10.
* MAPK9/MAPK8/MAPK10 activates FOS/JUN.
* CDC42/114224473 [CDC42] activates MAP3K11.
* EIF2AK3 phosphorylates EIF2S1.
* EIF2S1 activates ATF4.
* ATF4 activates DDIT3.
* DDIT3 activates BCL2L11.
* BCL2L11 activates BAX.
* ERN1 activates TRAF2 and XBP1.
* XBP1 induces expression of CEBPA.
* TRAF2 activates MAP3K5 and IKBKB.
* MAP3K5 activates MAPK9/MAPK8/MAPK10.
* IKBKB activates NFKB1/RELA.
* NFKB1/RELA induces expression of IL1A/IL1B and TNF.
* FASLG activates FAS.
* FAS indirectly activates CASP8.

[Genes]
* SDHA (114198554): succinate dehydrogenase [ubiquinone] flavoprotein subunit, mitochondrial isoform X1 [K00234; EC 1.3.5.1]
* SDHB (114213172): succinate dehydrogenase [ubiquinone] iron-sulfur subunit, mitochondrial [K00235; EC 1.3.5.1]
* SDHC (114199177): succinate dehydrogenase cytochrome b560 subunit, mitochondrial [K00236]
* 114221094: succinate dehydrogenase (ubiquinone) cytochrome b560 subunit [K00236]
* SDHD (114211322): succinate dehydrogenase [ubiquinone] cytochrome b small subunit, mitochondrial isoform X1 [K00237]
* UQCRFS1 (114224452): cytochrome b-c1 complex subunit Rieske, mitochondrial [K00411; EC 7.1.1.8]
* CYTB (805017): cytochrome b [K00412]
* CYC1 (114201119): ubiquinol-cytochrome c reductase cytochrome c1 subunit [K00413]
* UQCRC1 (114225028): ubiquinol-cytochrome c reductase core subunit 1 [K00414]
* UQCRC2 (114198773): ubiquinol-cytochrome c reductase core subunit 2 [K00415]
* UQCRH (114224286): ubiquinol-cytochrome c reductase subunit 6 [K00416]
* UQCRB (114214091): ubiquinol-cytochrome c reductase subunit 7 [K00417]
* 114216460: ubiquinol-cytochrome c reductase subunit 7 [K00417]
* UQCRQ (114209508): ubiquinol-cytochrome c reductase subunit 8 [K00418]
* 114224572: ubiquinol-cytochrome c reductase subunit 10 [K00420]
* UQCR11 (114226218): ubiquinol-cytochrome c reductase subunit 10 [K00420]
* PIK3CB (114205617): phosphatidylinositol 4,5-bisphosphate 3-kinase catalytic subunit beta isoform isoform X1 [K00922; EC 2.7.1.153]
* PIK3CA (114206954): phosphatidylinositol 4,5-bisphosphate 3-kinase catalytic subunit alpha isoform [K00922; EC 2.7.1.153]
* PIK3CD (114213130): phosphatidylinositol 4,5-bisphosphate 3-kinase catalytic subunit delta isoform isoform X1 [K00922; EC 2.7.1.153]
* BAX (114199627): apoptosis regulator BAX isoform X1 [K02159]
* CASP3 (114206181): caspase-3 isoform X1 [K02187; EC 3.4.22.56]
* COX1 (805016): cytochrome c oxidase subunit I [K02256; EC 7.1.1.9]
* COX2 (805022): cytochrome c oxidase subunit II [K02261]
* COX3 (805021): cytochrome c oxidase subunit III [K02262]
* COX4I1 (114203191): cytochrome c oxidase subunit 4 [K02263]
* COX4I2 (114220843): cytochrome c oxidase subunit 4 [K02263]
* COX5A (114206521): cytochrome c oxidase subunit 5a [K02264]
* COX5B (114209841): cytochrome c oxidase subunit 5b [K02265]
* COX6A2 (114214523): cytochrome c oxidase subunit 6a [K02266]
* COX6A1 (114219053): cytochrome c oxidase subunit 6a [K02266]
* COX6B2 (114202036): cytochrome c oxidase subunit 6b [K02267]
* 114202808: cytochrome c oxidase subunit 6b [K02267]
* 114211303: cytochrome c oxidase subunit 6b [K02267]
* 114212897: cytochrome c oxidase subunit 6b [K02267]
* 114220977: cytochrome c oxidase subunit 6b [K02267]
* COX6B1 (114224416): cytochrome c oxidase subunit 6b [K02267]
* 114197981: cytochrome c oxidase subunit 6c [K02268]
* COX6C (114213397): cytochrome c oxidase subunit 6c [K02268]
* 114200962: cytochrome c oxidase subunit 7a [K02270]
* COX7A2 (114204451): cytochrome c oxidase subunit 7a [K02270]
* COX7A2L (114219688): cytochrome c oxidase subunit 7a [K02270]
* COX7B2 (114200424): cytochrome c oxidase subunit 7b [K02271]
* COX7B (114207401): cytochrome c oxidase subunit 7b [K02271]
* 114210260: cytochrome c oxidase subunit 7b [K02271]
* 114209323: cytochrome c oxidase subunit 7c [K02272]
* COX7C (114217665): cytochrome c oxidase subunit 7c [K02272]
* 114205171: cytochrome c oxidase subunit 8 [K02273]
* 114214435: cytochrome c oxidase subunit 8 [K02273]
* COX8A (114220164): cytochrome c oxidase subunit 8 [K02273]
* 114222778: cytochrome c oxidase subunit 8 [K02273]
* 114223423: cytochrome c oxidase subunit 8 [K02273]
* NFKB1 (114199341): nuclear factor NF-kappa-B p105 subunit isoform X1 [K02580]
* PIK3R3 (114224308): phosphatidylinositol 3-kinase regulatory subunit gamma [K02649]
* PIK3R1 (114224631): phosphatidylinositol 3-kinase regulatory subunit alpha isoform X1 [K02649]
* PIK3R2 (114226659): phosphatidylinositol 3-kinase regulatory subunit beta [K02649]
* GSK3B (114214730): glycogen synthase kinase-3 beta isoform X1 [K03083; EC 2.7.11.26]
* TNF (114222242): tumor necrosis factor [K03156]
* TNFRSF1A (114222480): tumor necrosis factor receptor superfamily member 1A [K03158]
* TRAF2 (114201735): TNF receptor-associated factor 2 isoform X1 [K03173; EC 2.3.2.27]
* EIF2S1 (114221283): eukaryotic translation initiation factor 2 subunit 1 [K03237]
* NDUFS1 (114215976): NADH-ubiquinone oxidoreductase 75 kDa subunit, mitochondrial [K03934; EC 7.1.1.2]
* NDUFS2 (114199119): NADH dehydrogenase [ubiquinone] iron-sulfur protein 2, mitochondrial [K03935; EC 7.1.1.2]
* NDUFS3 (114215277): NADH dehydrogenase [ubiquinone] iron-sulfur protein 3, mitochondrial [K03936; EC 7.1.1.2]
* NDUFS4 (114211827): NADH dehydrogenase [ubiquinone] iron-sulfur protein 4, mitochondrial [K03937]
* NDUFS5 (114224147): NADH dehydrogenase [ubiquinone] iron-sulfur protein 5 [K03938]
* NDUFS6 (114198559): NADH dehydrogenase [ubiquinone] iron-sulfur protein 6, mitochondrial [K03939]
* NDUFS7 (114226204): NADH dehydrogenase [ubiquinone] iron-sulfur protein 7, mitochondrial isoform X1 [K03940; EC 7.1.1.2]
* NDUFS8 (114220293): NADH dehydrogenase [ubiquinone] iron-sulfur protein 8, mitochondrial isoform X1 [K03941; EC 7.1.1.2]
* NDUFV1 (114220454): NADH dehydrogenase [ubiquinone] flavoprotein 1, mitochondrial [K03942; EC 7.1.1.2]
* 114207265: NADH dehydrogenase [ubiquinone] flavoprotein 2, mitochondrial-like [K03943; EC 7.1.1.2]
* NDUFV2 (114224701): NADH dehydrogenase [ubiquinone] flavoprotein 2, mitochondrial isoform X1 [K03943; EC 7.1.1.2]
* NDUFV3 (114226430): NADH dehydrogenase [ubiquinone] flavoprotein 3, mitochondrial isoform X1 [K03944]
* NDUFA1 (114197002): NADH dehydrogenase [ubiquinone] 1 alpha subcomplex subunit 1 [K03945]
* 114207684: NADH dehydrogenase (ubiquinone) 1 alpha subcomplex subunit 1 [K03945]
* 114225274: NADH dehydrogenase (ubiquinone) 1 alpha subcomplex subunit 1 [K03945]
* NDUFA2 (114209459): NADH dehydrogenase [ubiquinone] 1 alpha subcomplex subunit 2 [K03946]
* 114215909: NADH dehydrogenase (ubiquinone) 1 alpha subcomplex subunit 2 [K03946]
* NDUFA3 (114201803): NADH dehydrogenase [ubiquinone] 1 alpha subcomplex subunit 3 [K03947]
* 114214196: NADH dehydrogenase (ubiquinone) 1 alpha subcomplex subunit 3 [K03947]
* 114223537: NADH dehydrogenase (ubiquinone) 1 alpha subcomplex subunit 3 [K03947]
* 114209740: NADH dehydrogenase (ubiquinone) 1 alpha subcomplex subunit 4 [K03948]
* COXFA4L2 (114215089): NADH dehydrogenase [ubiquinone] 1 alpha subcomplex subunit 4-like 2 [K03948]
* COXFA4 (114222308): cytochrome c oxidase subunit NDUFA4 isoform X1 [K03948]
* 114205498: NADH dehydrogenase (ubiquinone) 1 alpha subcomplex subunit 5 [K03949]
* 114209382: NADH dehydrogenase (ubiquinone) 1 alpha subcomplex subunit 5 [K03949]
* NDUFA5 (114210700): NADH dehydrogenase [ubiquinone] 1 alpha subcomplex subunit 5 [K03949]
* 114222773: NADH dehydrogenase (ubiquinone) 1 alpha subcomplex subunit 5 [K03949]
* NDUFA6 (114218373): NADH dehydrogenase [ubiquinone] 1 alpha subcomplex subunit 6 [K03950]
* NDUFA7 (114200879): NADH dehydrogenase [ubiquinone] 1 alpha subcomplex subunit 7 [K03951]
* NDUFA8 (114212844): NADH dehydrogenase [ubiquinone] 1 alpha subcomplex subunit 8 [K03952]
* NDUFA9 (114222562): NADH dehydrogenase [ubiquinone] 1 alpha subcomplex subunit 9, mitochondrial [K03953]
* NDUFA10 (114210798): NADH dehydrogenase [ubiquinone] 1 alpha subcomplex subunit 10, mitochondrial [K03954]
* NDUFAB1 (114198808): acyl carrier protein, mitochondrial [K03955]
* NDUFA11 (114226302): NADH dehydrogenase [ubiquinone] 1 alpha subcomplex subunit 11 [K03956]
* 114206853: NADH dehydrogenase (ubiquinone) 1 beta subcomplex subunit 1 [K03957]
* NDUFB1 (114208394): NADH dehydrogenase [ubiquinone] 1 beta subcomplex subunit 1 [K03957]
* NDUFB2 (114211582): NADH dehydrogenase [ubiquinone] 1 beta subcomplex subunit 2, mitochondrial [K03958]
* NDUFB3 (114225925): NADH dehydrogenase [ubiquinone] 1 beta subcomplex subunit 3 [K03959]
* NDUFB4 (114214703): NADH dehydrogenase [ubiquinone] 1 beta subcomplex subunit 4 [K03960]
* NDUFB5 (114206935): NADH dehydrogenase [ubiquinone] 1 beta subcomplex subunit 5, mitochondrial isoform X1 [K03961]
* NDUFB6 (114218163): NADH dehydrogenase [ubiquinone] 1 beta subcomplex subunit 6 isoform X1 [K03962]
* NDUFB7 (114197646): NADH dehydrogenase [ubiquinone] 1 beta subcomplex subunit 7 [K03963]
* NDUFB8 (114205347): NADH dehydrogenase [ubiquinone] 1 beta subcomplex subunit 8, mitochondrial [K03964]
* NDUFB9 (114211191): NADH dehydrogenase [ubiquinone] 1 beta subcomplex subunit 9 [K03965]
* NDUFB10 (114215680): NADH dehydrogenase [ubiquinone] 1 beta subcomplex subunit 10 [K03966]
* NDUFC1 (114208220): NADH dehydrogenase [ubiquinone] 1 subunit C1, mitochondrial [K03967]
* NDUFC2 (114218791): NADH dehydrogenase [ubiquinone] 1 subunit C2 [K03968]
* ATF4 (114218458): cyclic AMP-dependent transcription factor ATF-4 [K04374]
* FOS (114207358): proto-oncogene c-Fos [K04379]
* IL1A (114223488): interleukin-1 alpha [K04383]
* FASLG (114223997): tumor necrosis factor ligand superfamily member 6 [K04389]
* FAS (114210338): tumor necrosis factor receptor superfamily member 6 [K04390]
* RAC1 (114197462): ras-related C3 botulinum toxin substrate 1 [K04392]
* 114203962: ras-related C3 botulinum toxin substrate 1 [K04392]
* 114210095: LOW QUALITY PROTEIN: ras-related C3 botulinum toxin substrate 1-like [K04392]
* CDC42 (114199036): cell division control protein 42 homolog [K04393]
* 114224473: cell division control protein 42 homolog [K04393]
* CASP7 (114223033): caspase-7 isoform X1 [K04397; EC 3.4.22.60]
* CASP8 (114223527): caspase-8 [K04398; EC 3.4.22.61]
* MAP3K11 (114220535): mitogen-activated protein kinase kinase kinase 11 [K04419; EC 2.7.11.25]
* MAP3K5 (114222735): mitogen-activated protein kinase kinase kinase 5 [K04426; EC 2.7.11.25]
* MAPK9 (114201201): mitogen-activated protein kinase 9 isoform X1 [K04440; EC 2.7.11.24]
* MAPK8 (114205461): mitogen-activated protein kinase 8 isoform X1 [K04440; EC 2.7.11.24]
* MAPK10 (114224898): mitogen-activated protein kinase 10 isoform X1 [K04440; EC 2.7.11.24]
* MAPK12 (114218424): mitogen-activated protein kinase 12 [K04441; EC 2.7.11.24]
* MAPK11 (114218476): mitogen-activated protein kinase 11 [K04441; EC 2.7.11.24]
* MAPK13 (114222054): mitogen-activated protein kinase 13 isoform X1 [K04441; EC 2.7.11.24]
* MAPK14 (114222247): mitogen-activated protein kinase 14 isoform X1 [K04441; EC 2.7.11.24]
* JUN (114212152): transcription factor AP-1 [K04448]
* DDIT3 (114215099): DNA damage-inducible transcript 3 protein isoform X1 [K04452]
* 114203265: RAC-beta serine/threonine-protein kinase [K04456; EC 2.7.11.1]
* AKT2 (114203268): RAC-beta serine/threonine-protein kinase [K04456; EC 2.7.11.1]
* AKT1 (114206518): RAC-alpha serine/threonine-protein kinase isoform X1 [K04456; EC 2.7.11.1]
* AKT3 (114215523): RAC-gamma serine/threonine-protein kinase isoform X1 [K04456; EC 2.7.11.1]
* IL1B (114223431): interleukin-1 beta [K04519]
* INS (114220406): insulin [K04526]
* INSR (114200877): insulin receptor isoform X1 [K04527; EC 2.7.10.1]
* SOCS3 (114216216): suppressor of cytokine signaling 3 [K04696]
* BID (114222484): BH3 interacting domain death agonist [K04726]
* RELA (114220346): transcription factor p65 [K04735]
* IL6R (114198669): interleukin-6 receptor subunit alpha isoform X1 [K05055]
* LEPR (114208448): leptin receptor isoform X1 [K05062]
* IL6 (114221211): interleukin-6 isoform X1 [K05405]
* LEP (114210691): leptin isoform X1 [K05424]
* ITCH (114220667): E3 ubiquitin-protein ligase Itchy homolog isoform X1 [K05632; EC 2.3.2.26]
* IRS2 (114196636): insulin receptor substrate 2 [K07187]
* SREBF1 (114198206): sterol regulatory element-binding protein 1 isoform X1 [K07197]
* PRKAA1 (114204800): 5'-AMP-activated protein kinase catalytic subunit alpha-1 isoform X1 [K07198; EC 2.7.11.31]
* PRKAA2 (114212116): 5'-AMP-activated protein kinase catalytic subunit alpha-2 [K07198; EC 2.7.11.31]
* PRKAB2 (114203347): 5'-AMP-activated protein kinase, regulatory beta subunit [K07199]
* 114203348: 5'-AMP-activated protein kinase, regulatory beta subunit [K07199]
* PRKAB1 (114219011): 5'-AMP-activated protein kinase subunit beta-1 [K07199]
* PRKAG2 (114197984): 5'-AMP-activated protein kinase subunit gamma-2 isoform X1 [K07200]
* PRKAG3 (114200181): 5'-AMP-activated protein kinase subunit gamma-3 [K07200]
* PRKAG1 (114225812): 5'-AMP-activated protein kinase subunit gamma-1 isoform X1 [K07200]
* IKBKB (114224851): inhibitor of nuclear factor kappa-B kinase subunit beta isoform X1 [K07209; EC 2.7.11.10]
* PPARA (114218347): peroxisome proliferator-activated receptor alpha [K07294]
* ADIPOQ (114207063): adiponectin isoform X1 [K07296]
* ADIPOR1 (114221913): adiponectin receptor protein 1 [K07297]
* ADIPOR2 (114222553): adiponectin receptor protein 2 [K07297]
* 114221828: cytochrome P450 family 2 subfamily E1 [K07415; EC 1.14.14.-]
* RXRA (114201006): retinoic acid receptor RXR-alpha isoform X1 [K08524]
* PPARG (114207745): peroxisome proliferator-activated receptor gamma [K08530]
* NR1H3 (114215361): liver X receptor alpha [K08536]
* CYCS (114221249): cytochrome c [K08738]
* 114224279: cytochrome c [K08738]
* GSK3A (114197114): glycogen synthase kinase-3 alpha [K08822; EC 2.7.11.26]
* ERN1 (114196682): serine/threonine-protein kinase/endoribonuclease IRE1 isoform X1 [K08852; EC 2.7.11.1, 3.1.26.-]
* EIF2AK3 (114223436): eukaryotic translation initiation factor 2-alpha kinase 3 isoform X1 [K08860; EC 2.7.11.1]
* XBP1 (114225225): X-box-binding protein 1 [K09027]
* CEBPA (114224343): CCAAT/enhancer binding protein (C/EBP), alpha [K09055]
* MLX (114201358): MAX-like protein X [K09113]
* MLXIPL (114214504): MAX-like protein X [K09113]
* MLXIP (114219081): MAX-like protein X [K09113]
* CXCL8 (114206856): interleukin-8 [K10030]
* NDUFB11 (114216838): NADH dehydrogenase [ubiquinone] 1 beta subcomplex subunit 11, mitochondrial [K11351]
* NDUFA12 (114210939): NADH dehydrogenase [ubiquinone] 1 alpha subcomplex subunit 12 [K11352]
* NDUFA13 (114196450): NADH dehydrogenase [ubiquinone] 1 alpha subcomplex subunit 13 [K11353]
* PKLR (114198647): pyruvate kinase PKLR isoform X1 [K12406; EC 2.7.1.40]
* TGFB1 (114202548): transforming growth factor beta-1 proprotein isoform X1 [K13375]
* IRS1 (114210848): insulin receptor substrate 1 [K16172]
* BCL2L11 (114219632): bcl-2-like protein 11 isoform X1 [K16341]
